FAD biosynthesis in Anthoscopus minutus

Class: Cofactor biosynthesis. Proteins placed by automatic annotation (unreviewed entries).

Sub-pathway: FAD from FMN
Step 1 of 1: FAD synthase (EC 2.7.7.2). Genes: Flad1 (ANTMIN_R04385, A0A7L2DZ06)
  FMN + ATP + H(+) = FAD + diphosphate [RHEA:17237]
